# Vitamin B6 metabolism - Mycolicibacter terrae
KEGG pathway mter00750
Organism: Mycolicibacter terrae (Prokaryotes > Bacteria > Actinomycetota > Mycolicibacter)
The steps and any description are KEGG's general ones. This genome's genes are matched to them by orthology.
Class: Metabolism > Metabolism of cofactors and vitamins

[Reactions]
  2-Oxo-3-hydroxy-4-phosphobutanoate <=> O-Phospho-4-hydroxy-L-threonine. O-Phospho-4-hydroxy-L-threonine + 2-Oxoglutarate <=> 2-Oxo-3-hydroxy-4-phosphobutanoate + L-Glutamate (R05085, EC 2.6.1.52). Catalysed by phosphoserine aminotransferase: serC (4434518_00769).
  Pyridoxine phosphate => Pyridoxal phosphate. Pyridoxine phosphate + Oxygen <=> Hydrogen peroxide + Pyridoxal phosphate (R00278, EC 1.4.3.5). Catalysed by pyridoxamine 5'-phosphate oxidase: pdxH_1 (4434518_00774), pdxH_2 (4434518_01633).
  D-Ribose 5-phosphate + D-Glyceraldehyde 3-phosphate + L-Glutamine => Pyridoxal phosphate. D-Ribose 5-phosphate + D-Glyceraldehyde 3-phosphate + L-Glutamine <=> Pyridoxal phosphate + L-Glutamate + 3 H2O + Orthophosphate (R10089, EC 4.3.3.6). Catalysed by pyridoxal 5'-phosphate synthase pdxS subunit: pdxS (4434518_02317); pyridoxal 5'-phosphate synthase pdxT subunit: snoP (4434518_02315).
  O-Phospho-4-hydroxy-L-threonine => 4-Hydroxy-L-threonine. O-Phospho-4-hydroxy-L-threonine + H2O <=> 4-Hydroxy-L-threonine + Orthophosphate (R05086, EC 4.2.3.1). Catalysed by threonine synthase: thrC (4434518_01217).
  Pyridoxine <=> Pyridoxal. Pyridoxine + NADP+ <=> Pyridoxal + NADPH + H+ (R01708, EC 1.1.1.65). Catalysed by pyridoxine 4-dehydrogenase: ydbC (4434518_00538).
  Pyridoxine <=> Pyridoxal. Pyridoxine + Oxygen <=> Pyridoxal + Hydrogen peroxide (R01711, EC 1.4.3.5). Catalysed by pyridoxamine 5'-phosphate oxidase: pdxH_1, pdxH_2.
  Pyridoxamine phosphate => Pyridoxal phosphate. Pyridoxamine phosphate + H2O + Oxygen <=> Pyridoxal phosphate + Ammonia + Hydrogen peroxide (R00277, EC 1.4.3.5). Catalysed by pyridoxamine 5'-phosphate oxidase: pdxH_1, pdxH_2.
  Pyridoxamine <=> Pyridoxal. Pyridoxamine + H2O + Oxygen <=> Pyridoxal + Ammonia + Hydrogen peroxide (R01710, EC 1.4.3.5). Catalysed by pyridoxamine 5'-phosphate oxidase: pdxH_1, pdxH_2.

[Modules complete in this genome]
  Pyridoxal phosphate biosynthesis, R5P + glyceraldehyde-3P + glutamine => pyridoxal-P (M00916)
